Organism: Beta vulgaris subsp. vulgaris
Source: MapMan bin assignment (MapMan store resource 534)

Genes assigned to this bin (2):
- bv9_215780_myjq
- bv5_099380_mfuw

MapMan bin: Solute transport > carrier-mediated transport > DMT superfamily > NST-TPT group > nucleotide sugar transporter (CSTLP)
Identifier: 24.2.1.1.7
Parent bin: Solute transport > carrier-mediated transport > DMT superfamily > NST-TPT group
